Organism: Clostridium tarantellae. Proteins placed by automatic annotation (unreviewed entries).

Sub-pathway: (S)-dihydroorotate from bicarbonate
Step 1 of 3: carbamoyl-phosphate synthase (glutamine-hydrolyzing) (EC 6.3.5.5); glutaminase (EC 3.5.1.2). Genes: carA (GBZ86_08900, A0A6I1MKF8)
  hydrogencarbonate + L-glutamine + 2 ATP + H2O = carbamoyl phosphate + L-glutamate + 2 ADP + phosphate + 2 H(+) [RHEA:18633]
  L-glutamine + H2O = L-glutamate + NH4(+) [RHEA:15889]
Step 1 of 3: carbamoyl-phosphate synthase (glutamine-hydrolyzing) (EC 6.3.5.5); carbamoyl-phosphate synthase (ammonia) (EC 6.3.4.16). Genes: carB (GBZ86_08905, A0A6I1MK22)
  hydrogencarbonate + L-glutamine + 2 ATP + H2O = carbamoyl phosphate + L-glutamate + 2 ADP + phosphate + 2 H(+) [RHEA:18633]
  hydrogencarbonate + NH4(+) + 2 ATP = carbamoyl phosphate + 2 ADP + phosphate + 2 H(+) [RHEA:18029]
Step 2 of 3: aspartate carbamoyltransferase (EC 2.1.3.2). Genes: pyrB (GBZ86_11730, A0A6I1MQJ1)
  carbamoyl phosphate + L-aspartate = N-carbamoyl-L-aspartate + phosphate + H(+) [RHEA:20013]

Sub-pathway: orotate from (S)-dihydroorotate (NAD(+) route)
Step 1 of 1: dihydroorotate dehydrogenase (NAD(+)) (EC 1.3.1.14). Genes: pyrD (GBZ86_11705, A0A6I1MQ93)
  (S)-dihydroorotate + NAD(+) = orotate + NADH + H(+) [RHEA:13513]
  (S)-dihydroorotate + A = orotate + AH2 [RHEA:18073]

Sub-pathway: UMP from orotate
Step 1 of 2: orotate phosphoribosyltransferase (EC 2.4.2.10). Genes: pyrE (GBZ86_14520, A0A6I1MVT0)
  orotidine 5'-phosphate + diphosphate = orotate + 5-phospho-alpha-D-ribose 1-diphosphate [RHEA:10380]
Step 2 of 2: orotidine-5'-phosphate decarboxylase (EC 4.1.1.23). Genes: pyrF (GBZ86_11715, A0A6I1MN21)
  orotidine 5'-phosphate + H(+) = UMP + CO2 [RHEA:11596]

Not placed at a step:
Other members. Genes: pyrK (GBZ86_11710, A0A6I1MNT0)

Pathway: UMP biosynthesis via de novo pathway (pyrimidine metabolism) in Clostridium tarantellae.
